# Biosynthesis of unsaturated fatty acids - Frondihabitans sp. PAMC 28766
KEGG pathway frp01040
Organism: Frondihabitans sp. PAMC 28766 (Prokaryotes > Bacteria > Actinomycetota > Frondihabitans)
Projected from a reference pathway through KEGG orthologs, so not all of it need apply to this organism.
Class: Metabolism > Lipid metabolism

[Reactions]
(6Z,9Z,12Z,15Z,18Z,21Z)-Tetracosahexaenoyl-CoA => (2E,6Z,9Z,12Z,15Z,18Z,21Z)-Tetracosaheptaenoyl-CoA. (6Z,9Z,12Z,15Z,18Z,21Z)-Tetracosahexaenoyl-CoA + Oxygen <=> (2E,6Z,9Z,12Z,15Z,18Z,21Z)-Tetracosaheptaenoyl-CoA + Hydrogen peroxide (R07934, EC 1.3.3.6). Catalysed by acyl-CoA oxidase: AX769_12310.
(6Z,9Z,12Z,15Z,18Z)-Tetracosapentaenoyl-CoA => (2E,6Z,9Z,12Z,15Z,18Z)-Tetracosahexaenoyl-CoA. (6Z,9Z,12Z,15Z,18Z)-Tetracosapentaenoyl-CoA + Oxygen <=> (2E,6Z,9Z,12Z,15Z,18Z)-Tetracosahexaenoyl-CoA + Hydrogen peroxide (R07950, EC 1.3.3.6). Catalysed by acyl-CoA oxidase: AX769_12310.
Palmitoyl-CoA => Hexadecanoic acid. Palmitoyl-CoA + H2O <=> CoA + Hexadecanoic acid (R01274, EC 3.1.2.20). Catalysed by acyl-CoA thioesterase II: AX769_09795, AX769_07305.
